Gluconeogenesis in Reinekea forsetii Hel1 31 D35

Genome GCF_002795845.1 (Gammaproteobacteria); 3 of 6 orthologous groups present.

- PckA, Phosphoenolpyruvate carboxykinase, ATP-dependent (COG1866; EC 4.1.1.49): REIFOR_RS02620 (WP_193437318.1, 513 aa)
- Fbp, Fructose-1,6-bisphosphatase (COG0158; EC 3.1.3.11): REIFOR_RS01030 (WP_100255797.1, 336 aa)
- SuhB, Archaeal fructose-1,6-bisphosphatase (COG0483; EC 3.1.3.11): REIFOR_RS10315 (WP_100257479.1, 249 aa)
Not found in this genome: PpsA (COG0574), PckG (COG1274), FbpC (COG3855)
